One subsystem of EMBL GEMs Glaciecola pallidula DSM 14239 ACAM 615, a genome-scale metabolic model of Glaciecola pallidula DSM 14239 ACAM 615: 11 reactions and 12 genes.
The model file names no subsystems; reactions are grouped by the subsystem or pathway that their identifiers have in BiGG, VMH, KEGG or MetaCyc, so a group may be only a fragment of its pathway.

- H2O + N-Formyl-L-glutamate → Formate + L-Glutamate + 2 H+ in the cytosol. N-Formyl-L-glutamate amidohydrolase (EC 3.5.1.68), encoded by WP_006011342.1.
- L-Glutamate + 3-(Imidazol-4-yl)-2-oxopropyl phosphate → 2-Oxoglutarate + L-Histidinol phosphate in the cytosol. Histidinol-phosphate transaminase (EC 2.6.1.9), encoded by WP_006010696.1 or WP_026843685.1.
- H2O + L-Histidinol phosphate → L-Histidinol + Phosphate in the cytosol. Histidinol-phosphatase (EC 3.1.3.15), encoded by WP_006010699.1.
- H2O + L-Histidinol + 2 Nicotinamide adenine dinucleotide → 3 H+ + L-Histidine + 2 Nicotinamide adenine dinucleotide - reduced in the cytosol. Histidinol dehydrogenase (EC 1.1.1.23), encoded by WP_006010694.1 or WP_026843543.1.
- ATP + Alpha-D-Ribose 5-phosphate ⇌ AMP + H+ + 5-Phospho-alpha-D-ribose 1-diphosphate in the cytosol. Phosphoribosylpyrophosphate synthetase (EC 2.7.6.1), encoded by WP_006010439.1.
- ATP + 5-Phospho-alpha-D-ribose 1-diphosphate → Diphosphate + 1-(5-Phosphoribosyl)-ATP in the cytosol. ATP phosphoribosyltransferase (EC 2.4.2.17), encoded by WP_006010693.1.
- H2O + 1-(5-Phosphoribosyl)-ATP → H+ + Diphosphate + 1-(5-Phosphoribosyl)-AMP in the cytosol. Phosphoribosyl-ATP pyrophosphatase (EC 3.6.1.31), encoded by WP_006010728.1.
- H2O + 1-(5-Phosphoribosyl)-AMP → 1-(5-Phosphoribosyl)-5-[(5-phosphoribosylamino)methylideneamino]imidazole-4-carboxamide in the cytosol. Phosphoribosyl-AMP cyclohydrolase (EC 3.5.4.19), encoded by WP_006010728.1.
- 1-(5-Phosphoribosyl)-5-[(5-phosphoribosylamino)methylideneamino]imidazole-4-carboxamide ⇌ 5-[(5-phospho-1-deoxyribulos-1-ylamino)methylideneamino]-1-(5-phosphoribosyl)imidazole-4-carboxamide in the cytosol. 1-(5-phosphoribosyl)-5-[(5-phosphoribosylamino)methylideneamino)imidazole-4-carboxamide isomerase (EC 5.3.1.16), encoded by WP_006010702.1.
- L-Glutamine + 5-[(5-phospho-1-deoxyribulos-1-ylamino)methylideneamino]-1-(5-phosphoribosyl)imidazole-4-carboxamide → 5-Amino-1-(5-Phospho-D-ribosyl)imidazole-4-carboxamide + D-erythro-1-(Imidazol-4-yl)glycerol 3-phosphate + L-Glutamate + H+ in the cytosol. Imidazole-glycerol-3-phosphate synthase (EC 4.1.3.-), encoded by WP_006010700.1 and WP_006010727.1.
- D-erythro-1-(Imidazol-4-yl)glycerol 3-phosphate → H2O + 3-(Imidazol-4-yl)-2-oxopropyl phosphate in the cytosol. Imidazoleglycerol-phosphate dehydratase (EC 4.2.1.19), encoded by WP_006010699.1.

Genes: WP_006010693.1, WP_006010694.1, WP_026843543.1, WP_006010699.1, WP_006010696.1, WP_026843685.1, WP_006010700.1, WP_006010727.1, WP_006011342.1, WP_006010728.1, WP_006010702.1, WP_006010439.1

Subsystem: Histidine metabolism